Lysine metabolism in Succinatimonas hippei YIT 12066
Subsystem of AGORA2 Succinatimonas hippei YIT 12066, a genome-scale metabolic model of Succinatimonas hippei YIT 12066, version 2.01. It holds 10 reactions and 15 genes.

- L-Aspartate 4-semialdehyde + Pyruvate ⇌ 4-hydroxy-tetrahydrodipicolinate + H2O + H+ in the cytosol. 4-hydroxy-tetrahydrodipicolinate synthase, encoded by 762983.3.1623.peg or 762983.3.1855.peg or 762983.3.773.peg or 762983.3.833.peg.
- 4-hydroxy-tetrahydrodipicolinate + H+ + NADH ⇌ H2O + NAD+ + 2,3,4,5-Tetrahydrodipicolinate in the cytosol. 4-hydroxy-tetrahydrodipicolinate reductase, encoded by 762983.3.1788.peg.
- H2O + Succinyl-CoA + 2,3,4,5-Tetrahydrodipicolinate → CoA + N-Succinyl-2-L-amino-6-oxoheptanedioate in the cytosol. tetrahydrodipicolinate succinylase (EC 2.3.1.117), encoded by 762983.3.797.peg.
- 2-Oxoglutarate + N-Succinyl-LL-2,6-diaminoheptanedioate ⇌ L-glutamate + N-Succinyl-2-L-amino-6-oxoheptanedioate in the cytosol. succinyldiaminopimelate transaminase (EC 2.6.1.17), no gene assigned.
- H2O + N6-Acetyl-LL-2,6-diaminoheptanedioate ⇌ LL-2,6-Diaminoheptanedioate + Acetate in the cytosol. N-acetyl-L,L-diaminopimelate deacetylase (EC 3.5.1.47), encoded by 762983.3.334_17.peg.
- LL-2,6-Diaminoheptanedioate ⇌ meso-2,6-Diaminoheptanedioate in the cytosol. diaminopimelate epimerase (EC 5.1.1.7), encoded by 762983.3.peg.334.
- meso-2,6-Diaminoheptanedioate + H+ → CO2 + L-lysine in the cytosol. diaminopimelate decarboxylase (EC 4.1.1.20), encoded by 762983.3.peg.478.
- L-Aspartate 4-semialdehyde + Pyruvate → 2,3-Dihydrodipicolinate + 2 H2O + H+ in the cytosol. dihydrodipicolinate synthase (EC 4.3.3.7), encoded by 762983.3.peg.1623 or 762983.3.peg.1855 or 762983.3.peg.773 or 762983.3.peg.833.
- 2,3-Dihydrodipicolinate + H+ + NADPH → NADP+ + 2,3,4,5-Tetrahydrodipicolinate in the cytosol. dihydrodipicolinate reductase (NADPH) (EC 1.3.1.26), encoded by 762983.3.peg.1788.
- H2O + N-Succinyl-LL-2,6-diaminoheptanedioate → LL-2,6-Diaminoheptanedioate + Succinate in the cytosol. succinyl-diaminopimelate desuccinylase (EC 3.5.1.18), encoded by 762983.3.1654.peg.